Glutathione metabolism in Burkholderia mallei ATCC 23344

Class: Sulfur metabolism. Proteins placed by automatic annotation (unreviewed entries).

Member: glutathione gamma-glutamate hydrolase (EC 3.4.19.13); gamma-glutamyltransferase (EC 2.3.2.2). Genes: ggt (BMAA0996, A0A0H2WB89)
  glutathione + H2O = L-cysteinylglycine + L-glutamate [RHEA:28807]
  an S-substituted glutathione + H2O = an S-substituted L-cysteinylglycine + L-glutamate [RHEA:59468]
  an N-terminal (5-L-glutamyl)-[peptide] + an alpha-amino acid = 5-L-glutamyl amino acid + an N-terminal L-alpha-aminoacyl-[peptide] [RHEA:23904]
Member: glutathione gamma-glutamate hydrolase (EC 3.4.19.13); gamma-glutamyltransferase (EC 2.3.2.2). Genes: ggt-2 (BMA3237, A0A0H2WG08)
  an S-substituted glutathione + H2O = an S-substituted L-cysteinylglycine + L-glutamate [RHEA:59468]
  glutathione + H2O = L-cysteinylglycine + L-glutamate [RHEA:28807]
  an N-terminal (5-L-glutamyl)-[peptide] + an alpha-amino acid = 5-L-glutamyl amino acid + an N-terminal L-alpha-aminoacyl-[peptide] [RHEA:23904]
